16bestgem Desmarestia herbacea MALE: methylhalides biosynthesis (plants)
Organism: Desmarestia herbacea
3 reactions and 1 gene.

1. AtHOL1
   S-adenosyl-L-methionine + iodide -> S-adenosyl-L-homocysteine + methyl iodide  (cytosol)
   Genes: D_herbacea_M_contig72_14395_1

2. RXN-11267
   S-adenosyl-L-methionine + chloride -> S-adenosyl-L-homocysteine + methyl chloride  (cytosol)
   Genes: D_herbacea_M_contig72_14395_1

3. RXN-11268
   S-adenosyl-L-methionine + bromide -> S-adenosyl-L-homocysteine + methyl bromide  (cytosol)
   Genes: D_herbacea_M_contig72_14395_1